L1CAM
Organism: Canis lupus familiaris

Receptors in cell-cell communication lists:
- ALCAM (CD166 antigen (Fragment)): listed by ConnectomeDB2025; inferred from the human pair; PMID 22983139
- CNTN1: listed by ConnectomeDB2025; inferred from the human pair; PMID 7595520
- EGFR: listed by ConnectomeDB2025; inferred from the human pair; PMID 22815787
- ERBB2 (Receptor tyrosine-protein kinase erbB-2): listed by ConnectomeDB2025; inferred from the human pair; PMID 22815787
- ERBB3: listed by ConnectomeDB2025; inferred from the human pair; PMID 22815787
- FGFR1: listed by ConnectomeDB2025; inferred from the human pair; PMID 18222703
- ITGA2B: listed by ConnectomeDB2025; inferred from the human pair; PMID 9396761
- ITGA5: listed by ConnectomeDB2025; inferred from the human pair; PMID 10871287, 8557754, 9396761
- ITGA9: listed by ConnectomeDB2025; inferred from the human pair; PMID 10871287
- ITGAV: listed by ConnectomeDB2025; inferred from the human pair; PMID 10871287, 9396761
- ITGB1: listed by ConnectomeDB2025; inferred from the human pair; PMID 8557754, 9396761
- ITGB3: listed by ConnectomeDB2025; inferred from the human pair; PMID 9396761
- L1CAM: listed by ConnectomeDB2025; inferred from the human pair; PMID 22983139
- NRP1: listed by ConnectomeDB2025; inferred from the human pair; PMID 12456642